Organism: Dubosiella newyorkensis. Proteins placed by automatic annotation (unreviewed entries).

Sub-pathway: 5,6,7,8-tetrahydrofolate from 7,8-dihydrofolate
Step 1 of 1: dihydrofolate reductase (EC 1.5.1.3). Genes: BO225_04115 (A0A1U7NNR5)
  (6S)-5,6,7,8-tetrahydrofolate + NADP(+) = 7,8-dihydrofolate + NADPH + H(+) [RHEA:15009]

Pathway: tetrahydrofolate biosynthesis (cofactor biosynthesis) in Dubosiella newyorkensis.
